L-methionine biosynthesis via de novo pathway in Porcincola intestinalis

Class: Amino-acid biosynthesis. Proteins placed by automatic annotation (unreviewed entries).

Sub-pathway: L-homoserine from L-aspartate
Step 1 of 3: aspartate kinase (EC 2.7.2.4). Genes: FYJ35_07670 (A0A6L5X3L2)
  L-aspartate + ATP = 4-phospho-L-aspartate + ADP [RHEA:23776]
Step 3 of 3: homoserine dehydrogenase (EC 1.1.1.3). Genes: FYJ35_04640 (A0A6L5X4F7)
  L-homoserine + NADP(+) = L-aspartate 4-semialdehyde + NADPH + H(+) [RHEA:15761]

Sub-pathway: L-methionine from L-homocysteine (MetH route)
Step 1 of 1: methionine synthase (EC 2.1.1.13). Genes: FYJ35_11490 (A0A6L5X5I7)
  (6S)-5-methyl-5,6,7,8-tetrahydrofolate + L-homocysteine = (6S)-5,6,7,8-tetrahydrofolate + L-methionine [RHEA:11172]

Sub-pathway: O-acetyl-L-homoserine from L-homoserine
Step 1 of 1: homoserine O-acetyltransferase (EC 2.3.1.31). Genes: metA (FYJ35_08860, A0A6L5X4K1)
  L-homoserine + acetyl-CoA = O-acetyl-L-homoserine + CoA [RHEA:13701]
